Pathway: Cysteine and methionine metabolism - Portunus trituberculatus (swimming crab)
KEGG pathway ptru00270
Organism: Portunus trituberculatus (swimming crab) (Eukaryotes > Animals > other Arthropods > Crustaceans)
Projected from a reference pathway through KEGG orthologs, so not all of it need apply to this organism.
Class: Metabolism > Amino acid metabolism

## Methionine salvage pathway (module M00034, complete in this genome)
(1) L-Methionine => S-Adenosyl-L-methionine. Orthophosphate + Diphosphate + S-Adenosyl-L-methionine <=> ATP + L-Methionine + H2O (R00177, EC 2.5.1.6). Catalysed by S-adenosylmethionine synthetase: Sam-S (123501526), 123512410.
(2) S-Adenosyl-L-methionine => S-Adenosylmethioninamine. S-Adenosyl-L-methionine + H+ <=> S-Adenosylmethioninamine + CO2 (R00178, EC 4.1.1.50). Catalysed by S-adenosylmethionine decarboxylase: SamDC (123504347).
(3) S-Adenosylmethioninamine => 5'-Methylthioadenosine. S-Adenosylmethioninamine + Putrescine <=> 5'-Methylthioadenosine + Spermidine (R01920, EC 2.5.1.16). Catalysed by spermidine synthase: 123507585, 123507860.
(4) 5'-Methylthioadenosine => 5-Methylthio-D-ribose. Reaction R01401. No gene is listed for this step.
(5) 5-Methylthio-D-ribose => S-Methyl-5-thio-D-ribose 1-phosphate. Reaction R04143. No gene is listed for this step.
Alternative to steps 4-5: 5'-Methylthioadenosine => S-Methyl-5-thio-D-ribose 1-phosphate. 5'-Methylthioadenosine + Orthophosphate <=> Adenine + S-Methyl-5-thio-D-ribose 1-phosphate (R01402, EC 2.4.2.28). Catalysed by 5'-methylthioadenosine phosphorylase: 123499247.
(6) S-Methyl-5-thio-D-ribose 1-phosphate <=> S-Methyl-5-thio-D-ribulose 1-phosphate (R04420, EC 5.3.1.23). Catalysed by methylthioribose-1-phosphate isomerase: 123513659.
(7) S-Methyl-5-thio-D-ribulose 1-phosphate => 2,3-Diketo-5-methylthiopentyl-1-phosphate. S-Methyl-5-thio-D-ribulose 1-phosphate <=> 2,3-Diketo-5-methylthiopentyl-1-phosphate + H2O (R07392, EC 4.2.1.109). Catalysed by methylthioribulose-1-phosphate dehydratase: 123512856.
(8) 2,3-Diketo-5-methylthiopentyl-1-phosphate => 2-Hydroxy-3-keto-5-methylthiopentenyl-1-phosphate. Reaction R07393. No gene is listed for this step.
(9) 2-Hydroxy-3-keto-5-methylthiopentenyl-1-phosphate => 1,2-Dihydroxy-5-(methylthio)pent-1-en-3-one. Reaction R07394. No gene is listed for this step.
Alternative to steps 8-9: 2,3-Diketo-5-methylthiopentyl-1-phosphate => 1,2-Dihydroxy-5-(methylthio)pent-1-en-3-one. 2,3-Diketo-5-methylthiopentyl-1-phosphate + H2O <=> 1,2-Dihydroxy-5-(methylthio)pent-1-en-3-one + Orthophosphate (R07395, EC 3.1.3.77). Catalysed by enolase-phosphatase E1: Enoph (123518846).
(10) 1,2-Dihydroxy-5-(methylthio)pent-1-en-3-one => 4-Methylthio-2-oxobutanoic acid. 1,2-Dihydroxy-5-(methylthio)pent-1-en-3-one + Oxygen <=> 4-Methylthio-2-oxobutanoic acid + Formate (R07364, EC 1.13.11.54). Catalysed by 1,2-dihydroxy-3-keto-5-methylthiopentene dioxygenase: Adi1 (123504936).
(11) 4-Methylthio-2-oxobutanoic acid => L-Methionine. 4-Methylthio-2-oxobutanoic acid + L-Glutamate <=> L-Methionine + 2-Oxoglutarate (R07396, EC 2.6.1.5). Catalysed by tyrosine aminotransferase: Tat (123513899).

## Methionine degradation (module M00035, complete in this genome)
(1) L-Methionine => S-Adenosyl-L-methionine. Reaction R00177 (Sam-S, 123512410), as in step 1 of module M00034.
(2) S-Adenosyl-L-methionine => S-Adenosyl-L-homocysteine. S-Adenosyl-L-methionine + DNA cytosine <=> S-Adenosyl-L-homocysteine + 5-Methylcytosine in DNA (R04858, EC 2.1.1.37). Catalysed by DNA (cytosine-5)-methyltransferase 1: 123519520; DNA (cytosine-5)-methyltransferase 3: 123502831, 123503447.
(3) S-Adenosyl-L-homocysteine => L-Homocysteine. S-Adenosyl-L-homocysteine + H2O <=> Adenosine + L-Homocysteine (R00192, EC 3.13.2.1). Catalysed by adenosylhomocysteinase: Ahcy (123503802), 123511437.
(4) L-Serine + L-Homocysteine => L-Cystathionine. L-Serine + L-Homocysteine <=> L-Cystathionine + H2O (R01290, EC 4.2.1.22). Catalysed by cystathionine beta-synthase: 123498546.

## Further reactions
L-Cystathionine => L-Homocysteine. L-Cystathionine + H2O <=> L-Homocysteine + Ammonia + Pyruvate (R01286, EC 4.4.1.13). Catalysed by kynurenine---oxoglutarate transaminase / cysteine-S-conjugate beta-lyase / glutamine---phenylpyruvate transaminase: Kyat (123507502).
L-Homocysteine => L-Methionine. 5-Methyltetrahydrofolate + L-Homocysteine <=> Tetrahydrofolate + L-Methionine (R00946, EC 2.1.1.13). Catalysed by 5-methyltetrahydrofolate--homocysteine methyltransferase: 123518654.
L-Cystathionine <=> L-Cysteine. L-Cystathionine + H2O <=> L-Cysteine + Ammonia + 2-Oxobutanoate (R01001, EC 4.4.1.1). Catalysed by cystathionine gamma-lyase: Cth (123519461).
S-Adenosyl-L-methionine => S-Adenosyl-L-homocysteine. S-Adenosyl-L-methionine + Glycine <=> S-Adenosyl-L-homocysteine + Sarcosine (R00367, EC 2.1.1.20). Catalysed by glycine N-methyltransferase: 123507075.
S-Adenosylmethioninamine => 5'-Methylthioadenosine. S-Adenosylmethioninamine + Spermidine <=> 5'-Methylthioadenosine + Spermine (R02869, EC 2.5.1.22). Catalysed by spermine synthase: Sms (123512773).
1,2-Dihydroxy-5-(methylthio)pent-1-en-3-one => 3-(Methylthio)propanoate. 1,2-Dihydroxy-5-(methylthio)pent-1-en-3-one + Oxygen <=> 3-(Methylthio)propanoate + Formate + CO (R07363, EC 1.13.11.53). Catalysed by 1,2-dihydroxy-3-keto-5-methylthiopentene dioxygenase: Adi1.
L-Homocysteine => L-Methionine. Betaine + L-Homocysteine <=> N,N-Dimethylglycine + L-Methionine (R02821, EC 2.1.1.5). Catalysed by betaine-homocysteine S-methyltransferase: 123504391, 123504392, 123504421, 123512443.
L-Homocysteine => L-Methionine. S-Methyl-L-methionine + L-Homocysteine <=> 2 L-Methionine (R11063, EC 2.1.1.10). Catalysed by homocysteine S-methyltransferase: 123505602.
2-Oxobutanoate <=> (S)-2-Aminobutanoate. (S)-2-Aminobutanoate + 2-Oxoglutarate <=> 2-Oxobutanoate + L-Glutamate (R10991, EC 2.6.1.42). Catalysed by branched-chain amino acid aminotransferase: Bcat (123502675).
(S)-2-Aminobutanoate => gamma-L-Glutamyl-L-2-aminobutyrate. ATP + L-Glutamate + (S)-2-Aminobutanoate <=> ADP + Orthophosphate + gamma-L-Glutamyl-L-2-aminobutyrate (R10993, EC 6.3.2.2). Catalysed by glutamate---cysteine ligase catalytic subunit: Gclc (123510898); glutamate---cysteine ligase regulatory subunit: Gclm (123520806).
gamma-L-Glutamyl-L-2-aminobutyrate => Ophthalmate. ATP + gamma-L-Glutamyl-L-2-aminobutyrate + Glycine <=> ADP + Orthophosphate + Ophthalmate (R10994, EC 6.3.2.3). Catalysed by glutathione synthase: 123513211.
2-Oxobutanoate <=> (S)-2-Aminobutanoate. L-Alanine + 2-Oxobutanoate <=> Pyruvate + (S)-2-Aminobutanoate (R10992, EC 2.6.1.44). Catalysed by alanine-glyoxylate transaminase / (R)-3-amino-2-methylpropionate-pyruvate transaminase: 123507864.
L-Cysteine <=> Pyruvate. L-Cysteine + H2O <=> Hydrogen sulfide + Pyruvate + Ammonia (R00782, EC 4.4.1.1, 4.4.1.13). Catalysed by kynurenine---oxoglutarate transaminase / cysteine-S-conjugate beta-lyase / glutamine---phenylpyruvate transaminase: Kyat; cystathionine gamma-lyase: Cth.
L-Cysteine => 3-Sulfino-L-alanine. L-Cysteine + Oxygen <=> 3-Sulfino-L-alanine (R00893, EC 1.13.11.20). Catalysed by cysteine dioxygenase: 123503266.
3-Sulfino-L-alanine => 3-Sulfinylpyruvate. 3-Sulfino-L-alanine + 2-Oxoglutarate <=> 3-Sulfinylpyruvate + L-Glutamate (R02619, EC 2.6.1.1). Catalysed by aspartate aminotransferase, cytoplasmic: Got1 (123505883); aspartate aminotransferase, mitochondrial: Got2 (123514841).
L-Cysteine <=> Mercaptopyruvate. L-Cysteine + 2-Oxoglutarate <=> Mercaptopyruvate + L-Glutamate (R00895, EC 2.6.1.3). Catalysed by cysteine transaminase: Cisd2 (123510431).
Mercaptopyruvate => 3-Mercaptolactate. 3-Mercaptolactate + NAD+ <=> Mercaptopyruvate + NADH + H+ (R03104, EC 1.1.1.27). Catalysed by L-lactate dehydrogenase: 123504847.
L-Cysteine <=> Mercaptopyruvate. L-Cysteine + 2-Oxoglutarate <=> Mercaptopyruvate + Glutamate (R00896, EC 2.6.1.1). Catalysed by aspartate aminotransferase, cytoplasmic: Got1; aspartate aminotransferase, mitochondrial: Got2.
L-Cysteate <=> 3-Sulfopyruvate. L-Cysteate + 2-Oxoglutarate <=> 3-Sulfopyruvate + L-Glutamate (R02433, EC 2.6.1.1). Catalysed by aspartate aminotransferase, cytoplasmic: Got1; aspartate aminotransferase, mitochondrial: Got2.
L-Cystine => Thiocysteine. L-Cystine + H2O <=> Pyruvate + Ammonia + Thiocysteine (R02408, EC 4.4.1.1, 4.4.1.13). Catalysed by kynurenine---oxoglutarate transaminase / cysteine-S-conjugate beta-lyase / glutamine---phenylpyruvate transaminase: Kyat; cystathionine gamma-lyase: Cth.
L-Serine => Dehydroalanine. L-Serine <=> Dehydroalanine + H2O (R00590, EC 4.3.1.17). Catalysed by L-serine/L-threonine ammonia-lyase: 123515914.
O-Phospho-L-serine <=> 3-Phosphonooxypyruvate. O-Phospho-L-serine + 2-Oxoglutarate <=> 3-Phosphonooxypyruvate + L-Glutamate (R04173, EC 2.6.1.52). Catalysed by phosphoserine aminotransferase: 123500054.
3-Phosphonooxypyruvate <=> 3-Phospho-D-glycerate. 3-Phospho-D-glycerate + NAD+ <=> 3-Phosphonooxypyruvate + NADH + H+ (R01513, EC 1.1.1.95). Catalysed by D-3-phosphoglycerate dehydrogenase / 2-oxoglutarate reductase: 123499547.
(2R)-3-Sulfolactate <=> 3-Sulfopyruvate. (2R)-3-Sulfolactate + NAD+ <=> 3-Sulfopyruvate + NADH + H+ (R07136, EC 1.1.1.37). Catalysed by malate dehydrogenase: Mdh1 (123503964); malate dehydrogenase: Mdh2 (123509426).

## Modules complete in this genome
Methionine degradation (M00035)
Methionine salvage pathway (M00034)
Cysteine biosynthesis, homocysteine + serine => cysteine (M00338)
